A KEGG organism pathway
Organism: Acropora millepora (Eukaryotes > Animals > other Eumetazoa > Cnidarians)
The steps and any description are KEGG's general ones. This genome's genes are matched to them by orthology.

Interactions and regulation (reference wiring, genes placed by orthology)
  Key: -> activation, -| inhibition, => induced expression, =| repressed expression, --- binding, -+- dissociation, ..> indirect effect, -/- lost interaction, ... state change.
  114976258 [LAMA3_5] group (114976258 [LAMA3_5], 114964505 [LAMB1], 114958866 [LAMB2], 114958907 [LAMC1]) -> 114947039 [ITGB1]/114964323 [ITGB1]
  114955148 [COL2A] group (114955148 [COL2A], 114955149 [COL2A], 114955154 [COL2A], 114954372 [COL4A], 114954373 [COL4A], 114960116 [COL6A], 114960368 [COL6A], 114969735 [COL6A], 114969736 [COL6A], 114977829 [COL6A]) -> 114947039 [ITGB1]/114964323 [ITGB1]
  114976258 [LAMA3_5] group -> 114947039 [ITGB1]/114964323 [ITGB1]
  114955148 [COL2A] group -> 114947039 [ITGB1]/114964323 [ITGB1]
  114976258 [LAMA3_5] group -> 114947039 [ITGB1]/114964323 [ITGB1]
  114956219 [THBS2S] group (114956219 [THBS2S], 114956221 [THBS2S], 114959360 [THBS2S], 114959400 [THBS2S], 114960389 [THBS2S], 114977326 [THBS2S]) -> 114947039 [ITGB1]/114964323 [ITGB1]
  114976258 [LAMA3_5] group -> the complex of 114947039 [ITGB1]/114964323 [ITGB1] + 114963388 [ITGA6]
  114956219 [THBS2S] group -> 114947039 [ITGB1]/114964323 [ITGB1]
  114955148 [COL2A] group -> 114947039 [ITGB1]/114964323 [ITGB1]
  114955148 [COL2A] group -> 114947039 [ITGB1]/114964323 [ITGB1]
  114976258 [LAMA3_5] group -> 114947039 [ITGB1]/114964323 [ITGB1]
  114976258 [LAMA3_5] group -> 114963388 [ITGA6]
  114956219 [THBS2S] group -> 114947039 [ITGB1]/114964323 [ITGB1]
  114955149 [COL2A] group (114955148 [COL2A], 114955149 [COL2A], 114955154 [COL2A], 114954372 [COL4A], 114954373 [COL4A], 114960116 [COL6A], 114960368 [COL6A], 114969735 [COL6A], 114969736 [COL6A], 114977829 [COL6A], 114956219 [THBS2S], 114956221 [THBS2S], 114959360 [THBS2S], 114959400 [THBS2S], 114960389 [THBS2S], 114977326 [THBS2S], 114976258 [LAMA3_5], 114964505 [LAMB1], 114958866 [LAMB2], 114958907 [LAMC1]) -> the complex of 114947039 [ITGB1]/114964323 [ITGB1] + 114963388 [ITGA6]/114971703 [ITGA8]
  the complex of 114947039 [ITGB1]/114964323 [ITGB1] + 114963388 [ITGA6]/114971703 [ITGA8] -> 114948457 [FLNA]/114962179 [FLNA]; 114955819 [TLN]; 114949326 [VCL]; 114955955 [PXN]; 114967726 [ACTN1_4]; 114947910 [FERMT2]; the complex of 114969438 [PARV] + 114960606 [LIMS1_2] + 114965495 [ILK]; 114957984 [PTK2]
  114955955 [PXN] -> 114959343 [ACTB_G1]
  114949326 [VCL] -> 114959343 [ACTB_G1]
  114955819 [TLN] -> 114959343 [ACTB_G1]
  114948457 [FLNA]/114962179 [FLNA] -> 114959343 [ACTB_G1]
  the complex of 114969438 [PARV] + 114960606 [LIMS1_2] + 114965495 [ILK] -> 114959343 [ACTB_G1]
  114967726 [ACTN1_4] -> 114959343 [ACTB_G1]
  114957984 [PTK2] -> 114952874 [PIK3R1_2_3]/114970594 [PIK3CA_B_D]
  114952874 [PIK3R1_2_3]/114970594 [PIK3CA_B_D] -> 114975299 [AKT] (indirect effect)
  114975299 [AKT] -> 114959968 [MTOR] (phosphorylation)
  114965495 [ILK] -| 114955121 [GSK3B] (phosphorylation)
  114965495 [ILK] -> 114975299 [AKT] (phosphorylation)
  114955121 [GSK3B] -| 114962839 [CTNNB1] (phosphorylation)
  114962839 [CTNNB1] -> 114962504 [CCND2] (indirect effect)
  114956664 [RAC1]/114966159 [RAC1] -> 114959343 [ACTB_G1] (indirect effect)
  114970785 [CDC42]/114970787 [CDC42] -> 114959343 [ACTB_G1] (indirect effect)
  114977558 [NCK2] --- 114960606 [LIMS1_2]

Genes
  114970594: phosphatidylinositol 4,5-bisphosphate 3-kinase catalytic subunit beta isoform-like [K00922; EC 2.7.1.153]
  114962839: catenin beta-like isoform X1 [K02105]
  114952874: LOW QUALITY PROTEIN: phosphatidylinositol 3-kinase regulatory subunit alpha-like [K02649]
  114955121: glycogen synthase kinase-3 beta-like [K03083; EC 2.7.11.26]
  114956664: ras-related C3 botulinum toxin substrate 1-like [K04392]
  114966159: ras-related C3 botulinum toxin substrate 1-like [K04392]
  114970785: cell division control protein 42 homolog [K04393]
  114970787: cell division control protein 42 homolog [K04393]
  114948457: LOW QUALITY PROTEIN: filamin-A-like [K04437]
  114962179: filamin-A-like isoform X1 [K04437]
  114975299: RAC-alpha serine/threonine-protein kinase-like [K04456; EC 2.7.11.1]
  114956219: cartilage oligomeric matrix protein-like [K04659]
  114956221: uncharacterized protein LOC114956221 [K04659]
  114959360: cartilage oligomeric matrix protein-like isoform X1 [K04659]
  114959400: cartilage oligomeric matrix protein-like isoform X1 [K04659]
  114960389: thrombospondin-2-like [K04659]
  114977326: uncharacterized protein LOC114977326 isoform X1 [K04659]
  114957525: vascular endothelial growth factor C-like isoform X1 [K05449]
  114963037: balbiani ring protein 3-like [K05449]
  114958907: laminin, gamma 1 [K05635]
  114964505: laminin, beta 1 [K05636]
  114959343: actin-3 [K05692]
  114967726: alpha-actinin-1-like [K05699]
  114949326: vinculin-like [K05700]
  114947039: integrin beta-1-like [K05719]
  114964323: integrin beta-1-like isoform X1 [K05719]
  114957984: focal adhesion kinase 1-like isoform X1 [K05725; EC 2.7.10.2]
  114955955: paxillin [K05760]
  114954372: collagen alpha-3(IV) chain-like [K06237]
  114954373: collagen alpha-1(IV) chain-like [K06237]
  114960116: uncharacterized protein LOC114960116 [K06238]
  114960368: LOW QUALITY PROTEIN: uncharacterized protein LOC114960368 [K06238]
  114969735: uncharacterized protein LOC114969735 [K06238]
  114969736: uncharacterized protein LOC114969736 isoform X1 [K06238]
  114977829: collagen alpha-4(VI) chain-like [K06238]
  114976258: laminin subunit alpha-like [K06240]
  114958866: laminin, beta 2 [K06243]
  114955819: talin-2-like isoform X1 [K06271]
  114965495: integrin-linked protein kinase-like [K06272; EC 2.7.11.1]
  114969438: beta-parvin-like [K06275]
  114963388: integrin alpha-6-like isoform X1 [K06485]
  114971703: integrin alpha 8 [K06584]
  114959968: serine/threonine-protein kinase mTOR-like [K07203; EC 2.7.11.1]
  114962504: G1/S-specific cyclin-D2-like isoform X1 [K10151]
  114947910: kindlin 2 [K17083]
  114955148: LOW QUALITY PROTEIN: collagen alpha-2(I) chain-like [K19719]
  114955149: collagen alpha-2(V) chain-like isoform X2 [K19719]
  114955154: collagen alpha chain-like [K19719]
  114977558: NCK adaptor protein 2 [K19862]
  114960606: LIM and senescent cell antigen-like-containing domain protein 1/2 [K23354]

This pathway is Integrin signaling - Acropora millepora.
KEGG pathway amil04518
